Isopentenyl diphosphate biosynthesis via DXP pathway in Peptococcus niger

Class: Isoprenoid biosynthesis. Proteins placed by automatic annotation (unreviewed entries).

Sub-pathway: isopentenyl diphosphate from 1-deoxy-D-xylulose 5-phosphate
Step 1 of 6: 1-deoxy-D-xylulose-5-phosphate reductoisomerase (EC 1.1.1.267). Genes: dxr (SAMN04489866_1106, A0A1G6YJV6)
  2-C-methyl-D-erythritol 4-phosphate + NADP(+) = 1-deoxy-D-xylulose 5-phosphate + NADPH + H(+) [RHEA:13717]
Step 2 of 6: 2-C-methyl-D-erythritol 4-phosphate cytidylyltransferase (EC 2.7.7.60). Genes: ispD (SAMN04489866_10456, A0A1G6VJE5)
  2-C-methyl-D-erythritol 4-phosphate + CTP + H(+) = 4-CDP-2-C-methyl-D-erythritol + diphosphate [RHEA:13429]
Step 3 of 6: 4-(cytidine 5'-diphospho)-2-C-methyl-D-erythritol kinase (EC 2.7.1.148). Genes: ispE (SAMN04489866_11317, A0A1G6ZG82)
  4-CDP-2-C-methyl-D-erythritol + ATP = 4-CDP-2-C-methyl-D-erythritol 2-phosphate + ADP + H(+) [RHEA:18437]
Step 4 of 6: 2-C-methyl-D-erythritol 2,4-cyclodiphosphate synthase (EC 4.6.1.12). Genes: ispF (SAMN04489866_10457, A0A1G6VLF2)
  4-CDP-2-C-methyl-D-erythritol 2-phosphate = 2-C-methyl-D-erythritol 2,4-cyclic diphosphate + CMP [RHEA:23864]
Step 5 of 6: (E)-4-hydroxy-3-methylbut-2-enyl-diphosphate synthase (flavodoxin) (EC 1.17.7.3). Genes: ispG (SAMN04489866_1104, A0A1G6YKK3)
  (2E)-4-hydroxy-3-methylbut-2-enyl diphosphate + oxidized [flavodoxin] + H2O + 2 H(+) = 2-C-methyl-D-erythritol 2,4-cyclic diphosphate + reduced [flavodoxin] [RHEA:43604]
Step 6 of 6: 4-hydroxy-3-methylbut-2-enyl diphosphate reductase (EC 1.17.7.4). Genes: ispH (SAMN04489866_102254, A0A1G6TXH5)
  dimethylallyl diphosphate + 2 oxidized [2Fe-2S]-[ferredoxin] + H2O = (2E)-4-hydroxy-3-methylbut-2-enyl diphosphate + 2 reduced [2Fe-2S]-[ferredoxin] + 2 H(+) [RHEA:24825]
  isopentenyl diphosphate + 2 oxidized [2Fe-2S]-[ferredoxin] + H2O = (2E)-4-hydroxy-3-methylbut-2-enyl diphosphate + 2 reduced [2Fe-2S]-[ferredoxin] + 2 H(+) [RHEA:24488]
